# MAPK signaling pathway - Eptesicus fuscus (big brown bat)
KEGG pathway efus04010
Organism: Eptesicus fuscus (big brown bat) (Eukaryotes > Animals > Mammals > Chiroptera)
Projected from a reference pathway through KEGG orthologs, so not all of it need apply to this organism.
Class: Environmental Information Processing > Signal transduction

The mitogen-activated protein kinase (MAPK) cascade is a highly conserved module that is involved in various cellular functions, including cell proliferation, differentiation and migration. Mammals express at least four distinctly regulated groups of MAPKs, extracellular signal-related kinases (ERK)-1/2, Jun amino-terminal kinases (JNK1/2/3), p38 proteins (p38alpha/beta/gamma/delta) and ERK5, that are activated by specific MAPKKs: MEK1/2 for ERK1/2, MKK3/6 for the p38, MKK4/7 (JNKK1/2) for the JNKs, and MEK5 for ERK5. Each MAPKK, however, can be activated by more than one MAPKKK, increasing the complexity and diversity of MAPK signalling. Presumably each MAPKKK confers responsiveness to distinct stimuli. For example, activation of ERK1/2 by growth factors depends on the MAPKKK c-Raf, but other MAPKKKs may activate ERK1/2 in response to pro-inflammatory stimuli.

Interactions and regulation (reference wiring, genes placed by orthology):
  Key: -> activation, -| inhibition, => induced expression, =| repressed expression, --- binding, -+- dissociation, ..> indirect effect, -/- lost interaction, ... state change.
  3',5'-Cyclic AMP -> RAPGEF2; PRKACB/PRKACA
  RAPGEF2 -> HRAS group (HRAS, KRAS, NRAS, RRAS, RRAS2, MRAS, 103303300 [RRAS2])
  HRAS group -> BRAF; RAF1; ARAF
  HRAS group is linked to MAP3K1 (relation type not given)
  ARAF -> MAP2K1; MAP2K2 (phosphorylation)
  MAP2K2 phosphorylates MAPK1/MAPK3
  MAPK1/MAPK3 --- LAMTOR3
  MAPK1/MAPK3 phosphorylates MAPT, STMN1, PLA2G4D group (PLA2G4D, PLA2G4E, PLA2G4F, PLA2G4A), MKNK1/MKNK2, RPS6KA1 group (RPS6KA1, RPS6KA3, RPS6KA2, RPS6KA6), ELK1, ELK4 and the complex of MYC + MAX/103299482 [MAX]
  LAMTOR3 --- MAP2K1; MAP2K2
  MAP2K1 phosphorylates MAPK1/MAPK3
  RPS6KA1 group phosphorylates ATF4
  MKNK1/MKNK2 phosphorylates ATF4
  RAF1 phosphorylates MAP2K1 and MAP2K2
  BRAF phosphorylates MAP2K1 and MAP2K2
  MAP3K1 phosphorylates CHUK/IKBKB/IKBKG, MAP2K4, MAP2K1 and MAP2K2
  CHUK/IKBKB/IKBKG ..> NFKB1 group (NFKB1, NFKB2, RELA, RELB)
  MAP2K4 --- MAPK8IP3; CRKL/CRK; FLNA; ARRB1/ARRB2
  MAP2K4 phosphorylates MAPK10/MAPK8/MAPK9
  MAPK8IP3 --- MAP3K1
  MAPK10/MAPK8/MAPK9 --- MAPK8IP3; CRKL/CRK
  MAPK10/MAPK8/MAPK9 phosphorylates JUN/FOS, JUND, ELK1 and TP53
  MAPK10/MAPK8/MAPK9 -| NFATC1; NFATC3 (phosphorylation)
  PRKACB/PRKACA phosphorylates RAP1A/RAP1B
  RAP1A/RAP1B -> BRAF
  Diacylglycerol -> PRKCA/PRKCB/PRKCG; PRKACB/PRKACA
  PRKCA/PRKCB/PRKCG phosphorylates HRAS group and RAF1
  CACNA1A group (CACNA1A, CACNA1B, CACNA1C, CACNA1D, CACNA1E, CACNA1F, CACNA1G, CACNA1H, CACNA1I, CACNA1S, CACNA2D1, CACNA2D2, CACNA2D3, CACNA2D4, CACNB1, CACNB2, CACNB3, CACNB4, CACNG1, CACNG2, CACNG3, CACNG4, CACNG5, CACNG6, CACNG7, CACNG8) is linked to RASGRF1/RASGRF2 and RASGRP1 group (RASGRP1, RASGRP2, RASGRP3, RASGRP4) via Calcium cation
  RASGRP1 group -> HRAS group
  RASGRF1/RASGRF2 -> HRAS group
  EGF group (EGF, TGFA, EREG, AREG, FGF1, FGF2, FGF7, FGF5, FGF6, FGF8, FGF20, FGF3, FGF4, FGF18, FGF22, FGF17, FGF10, FGF16, FGF9, FGF19, FGF21, FGF23, NGF, BDNF, NTF3, NTF4, INS, IGF1, IGF2, PDGFA, PDGFB, PDGFC, PDGFD, CSF1, KITLG, FLT3LG, VEGFA, VEGFB, PGF, VEGFC, VEGFD, HGF, ANGPT1, ANGPT2, ANGPT4, EFNA5, EFNA2, EFNA1, EFNA3, EFNA4, GDNF, NRTN, ARTN, PSPN) -> EGFR group (EGFR, ERBB2, ERBB3, ERBB4, FGFR1, FGFR2, FGFR3, FGFR4, NGFR, NTRK1, NTRK2, INSR, IGF1R, PDGFRA, PDGFRB, CSF1R, KIT, FLT3, FLT1, FLT4, KDR, MET, TEK, EPHA2, RET, 114229025 [FLT1])
  GNA12/GNG12/GNG14 -> RASA2
  RASA2 -| HRAS group
  SOS2/SOS1 --- GRB2
  SOS2/SOS1 -> HRAS group
  GRB2 --- EGFR group
  NF1 -| HRAS group
  RASA1 -| HRAS group
  PTPRR group (PTPRR, PTPN5, PTPN7, DUSP3) -| MAPK1/MAPK3 (dephosphorylation)
  DUSP1 group (DUSP1, DUSP16, DUSP5, DUSP4, DUSP7, DUSP8, DUSP2, DUSP6, DUSP9, DUSP10) -| MAPK1/MAPK3 (dephosphorylation)
  HSPA8 group (HSPA8, 103297281 [HSPA1_6_8], 103300460 [HSPA1_6_8], 103300527 [HSPA1_6_8], 103300528 [HSPA1_6_8], 103304878 [HSPA1_6_8]) -| MAPK10/MAPK8/MAPK9
  PPP3CB group (PPP3CB, PPP3CC, PPP3CA, PPP3R2, PPP3R1) dephosphorylates NFATC1 and NFATC3
  the complex of SRF + ELK4 + ELK1 => FOS
  SRF --- ELK1; ELK4
  RAC1 group (RAC1, CDC42, RAC2, RAC3, 103286714 [CDC42], 103289160 [CDC42]) -> MAP3K1; PAK1/PAK2
  PAK1/PAK2 phosphorylates MAP3K2/MAP3K3
  MAP4K4 phosphorylates MAP3K1
  MAP4K3 phosphorylates MAP3K1
  MAP3K9/MAP3K10/MAP3K21 phosphorylates MAP2K7
  MAP2K7 --- MAPK8IP3
  MAP2K7 phosphorylates MAPK10/MAPK8/MAPK9
  MAP3K8 phosphorylates MAP3K14, CHUK/IKBKB/IKBKG, MAP2K1 and MAP2K2
  MAP3K14 ..> NFKB1 group
  MAP3K14 phosphorylates CHUK/IKBKB/IKBKG
  PPM1A -| MAP2K3; MAP2K6; MAP2K7; MAP2K4 (dephosphorylation)
  MAP2K6 phosphorylates MAPK14 group (MAPK14, MAPK13, MAPK12, MAPK11)
  MAPK14 group phosphorylates ATF2, ELK1, TP53, ELK4, DDIT3, MAX/103299482 [MAX], MEF2C, MAPKAPK5, MAPKAPK2/MAPKAPK3, RPS6KA5/RPS6KA4 and CDC25B
  RPS6KA5/RPS6KA4 phosphorylates ATF4
  MAPKAPK2/MAPKAPK3 phosphorylates HSPB1 and ATF4
  MAPKAPK5 phosphorylates HSPB1
  MAP2K3 phosphorylates MAPK14 group
  MAPK8IP1/MAPK8IP2 --- MAPK10/MAPK8/MAPK9; MAP2K7; MAP3K11; MAP4K1
  MAP4K1 phosphorylates MAP3K11
  MAP3K11 --- MAPK8IP3
  MAP3K11 phosphorylates MAP2K7
  DUSP16 group (DUSP16, DUSP5, DUSP4, DUSP7, DUSP8, DUSP2, DUSP9, DUSP10) -| MAPK10/MAPK8/MAPK9; MAPK14 group (dephosphorylation)
  MECOM -| MAPK10/MAPK8/MAPK9
  TNF -> TNFRSF1A
  TNFRSF1A is linked to TRADD (relation type not given)
  TRADD -> TRAF2
  TRADD -> CASP3 (indirect effect)
  CASP3 -> STK4/STK3; PAK1/PAK2; MAP3K1
  TRAF2 -> MAP4K2; MAP3K5; MAP3K1; TAB1
  TAB1 -> MAP3K7
  MAP3K7 phosphorylates MAP3K14, CHUK/IKBKB/IKBKG, MAP2K3, MAP2K6 and NLK
  MAP3K5 phosphorylates MAP2K3 and MAP2K6
  IL1A/IL1B -> IL1R1/IL1RAP
  IL1R1/IL1RAP -> MYD88
  MYD88 -> IRAK1/IRAK4
  IRAK1/IRAK4 -> TRAF6 (indirect effect)
  TRAF6 --- TAB1
  FASLG -> FAS
  FAS -> DAXX
  DAXX -> MAP3K5
  TGFB1/TGFB2/TGFB3 -> TGFBR2/TGFBR1
  TGFBR2/TGFBR1 -> DAXX
  Lipopolysaccharide -> CD14
  CD14 ..> TAB1
  MAP3K12/MAP3K13 phosphorylates MAP2K7
  MAP3K20 phosphorylates MAP2K7
  MAP3K6 phosphorylates MAP2K3 and MAP2K6
  AKT2/AKT3/AKT1 -| MAP3K5; MAP2K4 (phosphorylation)
  PTPRR group -| MAPK10/MAPK8/MAPK9; MAPK14 group (dephosphorylation)
  GADD45A/GADD45B/GADD45G -> MAP3K4
  MAP3K4 -> MAP2K3; MAP2K6 (phosphorylation)
  TAB2 --- TRAF6
  TAB2 -> MAP3K7
  ECSIT --- TRAF6
  TAOK3/TAOK1/TAOK2 -> MAP2K3; MAP2K6 (phosphorylation)
  PPM1B -| MAP3K7 (dephosphorylation)
  PPP5C -| MAP3K5 (dephosphorylation)
  MAP2K5 phosphorylates MAPK7
  MAPK7 phosphorylates NR4A1

Genes:
  RASGRP3 (103283126): ras guanyl-releasing protein 3 [K12362]
  MAP3K20 (103283309): mitogen-activated protein kinase kinase kinase 20 isoform X1 [K04424; EC 2.7.11.25]
  CACNB4 (103283409): voltage-dependent L-type calcium channel subunit beta-4 isoform X1 [K04865]
  ATF2 (103283488): cyclic AMP-dependent transcription factor ATF-2 [K04450]
  TGFB3 (103283554): transforming growth factor beta-3 proprotein [K13377]
  FOS (103283560): protein c-Fos [K04379]
  PGF (103283571): placenta growth factor isoform X1 [K16859]
  MAP3K9 (103283614): mitogen-activated protein kinase kinase kinase 9 isoform X2 [K04417; EC 2.7.11.25]
  MAX (103283651): protein max isoform X4 [K04453]
  PPM1A (103283684): protein phosphatase 1A [K04457; EC 3.1.3.16]
  SOS2 (103283761): son of sevenless homolog 2 isoform X1 [K03099]
  MAP2K5 (103283781): dual specificity mitogen-activated protein kinase kinase 5 isoform X1 [K04463; EC 2.7.12.2]
  MAP2K1 (103283794): dual specificity mitogen-activated protein kinase kinase 1 isoform X2 [K04368; EC 2.7.12.2]
  JUN (103284067): transcription factor Jun [K04448]
  GADD45A (103284106): growth arrest and DNA damage-inducible protein GADD45 alpha isoform X1 [K04402]
  GNG12 (103284108): guanine nucleotide-binding protein G(I)/G(S)/G(O) subunit gamma-12 [K04347]
  PRKACB (103284158): cAMP-dependent protein kinase catalytic subunit beta [K04345; EC 2.7.11.11]
  MKNK1 (103284220): MAP kinase-interacting serine/threonine-protein kinase 1 isoform X1 [K04372; EC 2.7.11.1]
  AKT2 (103284312): RAC-beta serine/threonine-protein kinase isoform X2 [K04456; EC 2.7.11.1]
  MAP3K10 (103284314): mitogen-activated protein kinase kinase kinase 10 isoform X2 [K04418; EC 2.7.11.25]
  MAP4K1 (103284347): mitogen-activated protein kinase kinase kinase kinase 1 [K04408; EC 2.7.11.1]
  RASGRP4 (103284349): RAS guanyl-releasing protein 4 [K12363]
  TRADD (103284564): tumor necrosis factor receptor type 1-associated DEATH domain protein isoform X2 [K03171]
  NFATC3 (103284606): nuclear factor of activated T-cells, cytoplasmic 3 isoform X1 [K17333]
  TGFB1 (103284692): transforming growth factor beta-1 proprotein [K13375]
  PDGFRA (103284970): platelet-derived growth factor receptor alpha [K04363; EC 2.7.10.1]
  KIT (103284972): mast/stem cell growth factor receptor Kit [K05091; EC 2.7.10.1]
  KDR (103284973): vascular endothelial growth factor receptor 2 isoform X2 [K05098; EC 2.7.10.1]
  DUSP16 (103285095): dual specificity protein phosphatase 16 [K04459; EC 3.1.3.16, 3.1.3.48]
  KRAS (103285154): GTPase KRas isoform X1 [K07827]
  IRAK4 (103285212): interleukin-1 receptor-associated kinase 4 isoform X2 [K04733; EC 2.7.11.1]
  CACNB3 (103285249): voltage-dependent L-type calcium channel subunit beta-3 isoform X1 [K04864]
  NR4A1 (103285309): nuclear receptor subfamily 4 group A member 1 [K04465]
  MAP3K12 (103285349): mitogen-activated protein kinase kinase kinase 12 [K04423; EC 2.7.11.25]
  FGF1 (103285537): fibroblast growth factor 1 [K18496]
  CDC25B (103285639): M-phase inducer phosphatase 2 isoform X2 [K05866; EC 3.1.3.48]
  ANGPT4 (103285814): angiopoietin-4 [K05467]
  HSPB1 (103286023): heat shock protein beta-1 [K04455]
  PPP3R2 (103286378): calcineurin subunit B type 2 [K06268]
  TGFBR1 (103286395): TGF-beta receptor type-1 isoform X1 [K04674; EC 2.7.11.30]
  NTRK2 (103286498): BDNF/NT-3 growth factors receptor [K04360; EC 2.7.10.1]
  103286714: cell division control protein 42 homolog [K04393]
  MECOM (103286715): histone-lysine N-methyltransferase MECOM isoform X2 [K04462; EC 2.1.1.367]
  CRKL (103286991): crk-like protein [K04438]
  MAPK1 (103287001): mitogen-activated protein kinase 1 isoform X1 [K04371; EC 2.7.11.24]
  MAPKAPK5 (103287061): MAP kinase-activated protein kinase 5 isoform X1 [K04442; EC 2.7.11.1]
  TAOK3 (103287091): serine/threonine-protein kinase TAO3 [K04429; EC 2.7.11.1]
  FGFR4 (103287256): fibroblast growth factor receptor 4 isoform X3 [K05095; EC 2.7.10.1]
  RASGRP1 (103287296): RAS guanyl-releasing protein 1 isoform X3 [K04350]
  PLA2G4D (103287344): cytosolic phospholipase A2 delta [K16342; EC 3.1.1.4]
  FGF7 (103287415): fibroblast growth factor 7 [K04358]
  PLA2G4E (103287517): cytosolic phospholipase A2 epsilon [K16342; EC 3.1.1.4]
  PLA2G4F (103287518): cytosolic phospholipase A2 zeta [K16342; EC 3.1.1.4]
  ANGPT1 (103287682): angiopoietin-1 isoform X1 [K05465]
  MAPK10 (103287875): mitogen-activated protein kinase 10 isoform X1 [K04440; EC 2.7.11.24]
  FGF5 (103287907): fibroblast growth factor 5 [K04358]
  AREG (103287940): amphiregulin [K09782]
  EREG (103288015): proepiregulin [K09784]
  FGF6 (103288035): fibroblast growth factor 6 [K04358]
  DUSP6 (103288062): dual specificity protein phosphatase 6 [K21946; EC 3.1.3.16, 3.1.3.48]
  KITLG (103288064): kit ligand isoform X2 [K05461]
  FGF23 (103288115): fibroblast growth factor 23 [K22428]
  IKBKB (103288179): inhibitor of nuclear factor kappa-B kinase subunit beta [K07209; EC 2.7.11.10]
  CHUK (103288473): inhibitor of nuclear factor kappa-B kinase subunit alpha isoform X1 [K04467; EC 2.7.11.10]
  NFKB2 (103288512): nuclear factor NF-kappa-B p100 subunit isoform X1 [K04469]
  DUSP5 (103288555): dual specificity protein phosphatase 5 isoform X1 [K04459; EC 3.1.3.16, 3.1.3.48]
  FGF8 (103288651): fibroblast growth factor 8 isoform X1 [K04358]
  RAPGEF2 (103288686): rap guanine nucleotide exchange factor 2 isoform X2 [K08018]
  EFNA5 (103288735): ephrin-A5 isoform X2 [K05462]
  PDGFC (103288794): platelet-derived growth factor C isoform X1 [K05450]
  ATF4 (103288848): cyclic AMP-dependent transcription factor ATF-4 [K04374]
  TAB1 (103288851): TGF-beta-activated kinase 1 and MAP3K7-binding protein 1 [K04403]
  PDGFB (103288853): platelet-derived growth factor subunit B isoform X2 [K17386]
  RAC2 (103288892): ras-related C3 botulinum toxin substrate 2 [K07860]
  CACNG2 (103288904): voltage-dependent calcium channel gamma-2 subunit isoform X1 [K04867]
  IGF1 (103288953): insulin-like growth factor I isoform X1 [K05459]
  NTF3 (103288995): neurotrophin-3 isoform X1 [K04356]
  TNFRSF1A (103289002): tumor necrosis factor receptor superfamily member 1A [K03158]
  CACNA1I (103289069): voltage-dependent T-type calcium channel subunit alpha-1I [K04856]
  103289160: LOW QUALITY PROTEIN: cell division control protein 42 homolog [K04393]
  ERBB4 (103289342): receptor tyrosine-protein kinase erbB-4 [K05085; EC 2.7.10.1]
  PPP3CB (103289468): serine/threonine-protein phosphatase 2B catalytic subunit beta isoform isoform X1 [K04348; EC 3.1.3.16]
  CD14 (103289828): monocyte differentiation antigen CD14 [K04391]
  FASLG (103289966): tumor necrosis factor ligand superfamily member 6 [K04389]
  CACNA1E (103290114): voltage-dependent R-type calcium channel subunit alpha-1E isoform X1 [K04852]
  PLA2G4A (103290127): cytosolic phospholipase A2 [K16342; EC 3.1.1.4]
  FGFR1 (103290249): fibroblast growth factor receptor 1 isoform X1 [K04362; EC 2.7.10.1]
  DUSP4 (103290293): dual specificity protein phosphatase 4 [K04459; EC 3.1.3.16, 3.1.3.48]
  FGF20 (103290305): fibroblast growth factor 20 [K04358]
  CACNA2D3 (103290416): voltage-dependent calcium channel subunit alpha-2/delta-3 [K04860]
  CACNA1D (103290420): voltage-dependent L-type calcium channel subunit alpha-1D isoform X1 [K04851]
  MAPK8IP3 (103290482): C-Jun-amino-terminal kinase-interacting protein 3 [K04436]
  MAPK8IP1 (103290852): C-Jun-amino-terminal kinase-interacting protein 1 [K04434]
  TRAF6 (103290874): TNF receptor-associated factor 6 [K03175; EC 2.3.2.27]
  MAP3K11 (103290985): mitogen-activated protein kinase kinase kinase 11 isoform X1 [K04419; EC 2.7.11.25]
  FGF3 (103291051): fibroblast growth factor 3 [K04358]
  FGF4 (103291052): fibroblast growth factor 4 [K04358]
  FGF19 (103291053): fibroblast growth factor 19 [K22603]
  RELA (103291087): transcription factor p65 isoform X1 [K04735]
  RAP1A (103291183): ras-related protein Rap-1A isoform X1 [K04353]
  NRAS (103291212): GTPase NRas [K07828]
  NGF (103291218): beta-nerve growth factor [K02582]
  CSF1 (103291338): macrophage colony-stimulating factor 1 isoform X1 [K05453]
  TGFA (103291446): protransforming growth factor alpha [K08774]
  PPP3R1 (103291470): calcineurin subunit B type 1 [K06268]
  DUSP1 (103291549): dual specificity protein phosphatase 1 [K21278; EC 3.1.3.16, 3.1.3.48]
  FGF18 (103291622): fibroblast growth factor 18 isoform X1 [K04358]
  NF1 (103291696): neurofibromin isoform X1 [K08052]
  NLK (103291699): serine/threonine-protein kinase NLK isoform X1 [K04468; EC 2.7.11.24]
  TAOK1 (103291737): serine/threonine-protein kinase TAO1 isoform X1 [K04429; EC 2.7.11.1]
  CRK (103291758): adapter molecule crk isoform X1 [K04438]
  RPS6KA1 (103291913): ribosomal protein S6 kinase alpha-1 isoform X1 [K04373; EC 2.7.11.1]
  STMN1 (103291926): stathmin [K04381]
  CDC42 (103291971): cell division control protein 42 homolog isoform X1 [K04393]
  EPHA2 (103292019): ephrin type-A receptor 2 isoform X1 [K05103; EC 2.7.10.1]
  MAP3K6 (103292056): mitogen-activated protein kinase kinase kinase 6 isoform X1 [K04425; EC 2.7.11.25]
  RPS6KA5 (103292278): ribosomal protein S6 kinase alpha-5 isoform X2 [K04445; EC 2.7.11.1]
  STK3 (103292317): serine/threonine-protein kinase 3 isoform X1 [K04412]
  MYC (103292358): myc proto-oncogene protein [K04377]
  ERBB3 (103292412): receptor tyrosine-protein kinase erbB-3 [K05084; EC 2.7.10.1]
  DDIT3 (103292464): DNA damage-inducible transcript 3 protein [K04452]
  RAP1B (103292519): ras-related protein Rap-1b [K07836]
  CACNB2 (103292593): voltage-dependent L-type calcium channel subunit beta-2 isoform X1 [K04863]
  BDNF (103292699): brain-derived neurotrophic factor isoform X1 [K04355]
  PTPN5 (103292722): tyrosine-protein phosphatase non-receptor type 5 isoform X1 [K18018; EC 3.1.3.48]
  MAPK8 (103292821): mitogen-activated protein kinase 8 isoform X1 [K04440; EC 2.7.11.24]
  RET (103292852): proto-oncogene tyrosine-protein kinase receptor Ret [K05126; EC 2.7.10.1]
  MAP3K14 (103293009): mitogen-activated protein kinase kinase kinase 14 [K04466; EC 2.7.11.25]
  DUSP3 (103293050): dual specificity protein phosphatase 3 [K17614; EC 3.1.3.16, 3.1.3.48]
  PRKCA (103293119): protein kinase C alpha type isoform X1 [K02677; EC 2.7.11.13]
  CACNG5 (103293120): voltage-dependent calcium channel gamma-5 subunit [K04870]
  CACNG4 (103293121): voltage-dependent calcium channel gamma-4 subunit [K04869]
  CACNG1 (103293123): voltage-dependent calcium channel gamma-1 subunit [K04866]
  MAP3K3 (103293150): mitogen-activated protein kinase kinase kinase 3 isoform X1 [K04421; EC 2.7.11.25]
  MAPT (103293163): microtubule-associated protein tau isoform X2 [K04380]
  CACNA2D1 (103293241): voltage-dependent calcium channel subunit alpha-2/delta-1 [K04858]
  HGF (103293251): hepatocyte growth factor [K05460]
  DUSP10 (103293460): dual specificity protein phosphatase 10 [K20216; EC 3.1.3.16, 3.1.3.48]
  TGFB2 (103293466): transforming growth factor beta-2 proprotein [K13376]
  AKT3 (103293483): RAC-gamma serine/threonine-protein kinase [K04456; EC 2.7.11.1]
  MAP3K21 (103293505): mitogen-activated protein kinase kinase kinase 21 isoform X1 [K17534; EC 2.7.11.25]
  ARRB1 (103293603): beta-arrestin-1 [K04439]
  PAK1 (103293618): serine/threonine-protein kinase PAK 1 [K04409; EC 2.7.11.1]
  MAP3K7 (103293777): mitogen-activated protein kinase kinase kinase 7 isoform X2 [K04427; EC 2.7.11.25]
  PDGFD (103293793): platelet-derived growth factor D isoform X1 [K05450]
  MAP3K8 (103294008): mitogen-activated protein kinase kinase kinase 8 [K04415; EC 2.7.11.25]
  BRAF (103294085): serine/threonine-protein kinase B-raf isoform X2 [K04365; EC 2.7.11.1]
  NRTN (103294199): neurturin [K25414]
  MAP2K2 (103294231): dual specificity mitogen-activated protein kinase kinase 2 [K04369; EC 2.7.12.2]
  EGFR (103294241): epidermal growth factor receptor [K04361; EC 2.7.10.1]
  GADD45B (103294264): growth arrest and DNA damage-inducible protein GADD45 beta [K04402]
  MKNK2 (103294278): MAP kinase-interacting serine/threonine-protein kinase 2 isoform X1 [K04372; EC 2.7.11.1]
  EFNA2 (103294302): ephrin-A2 [K05462]
  FGF22 (103294320): fibroblast growth factor 22 isoform X2 [K04358]
  PSPN (103294377): persephin [K25416]
  FGFR3 (103294577): fibroblast growth factor receptor 3 isoform X1 [K05094; EC 2.7.10.1]
  RRAS2 (103294676): ras-related protein R-Ras2 isoform X1 [K07830]
  ARTN (103294913): artemin [K25415]
  INSR (103295001): insulin receptor isoform X1 [K04527; EC 2.7.10.1]
  MAP2K7 (103295027): dual specificity mitogen-activated protein kinase kinase 7 isoform X7 [K04431; EC 2.7.12.2]
  PPP3CC (103295071): serine/threonine-protein phosphatase 2B catalytic subunit gamma isoform isoform X2 [K04348; EC 3.1.3.16]
  FGF17 (103295085): fibroblast growth factor 17 isoform X1 [K04358]
  IL1RAP (103295167): interleukin-1 receptor accessory protein [K04723]
  FGF10 (103295224): fibroblast growth factor 10 isoform X1 [K04358]
  CASP3 (103295435): caspase-3 isoform X1 [K02187; EC 3.4.22.56]
  VEGFC (103295457): vascular endothelial growth factor C [K05449]
  MAPK14 (103295508): mitogen-activated protein kinase 14 isoform X3 [K04441; EC 2.7.11.24]
  MAPK13 (103295577): mitogen-activated protein kinase 13 [K04441; EC 2.7.11.24]
  CSF1R (103295744): macrophage colony-stimulating factor 1 receptor [K05090; EC 2.7.10.1]
  PDGFRB (103295746): platelet-derived growth factor receptor beta [K05089; EC 2.7.10.1]
  RAF1 (103295757): RAF proto-oncogene serine/threonine-protein kinase isoform X1 [K04366; EC 2.7.11.1]
  MET (103295948): hepatocyte growth factor receptor [K05099; EC 2.7.10.1]
  TRAF2 (103295968): TNF receptor-associated factor 2 [K03173; EC 2.3.2.27]
  RASA2 (103296018): ras GTPase-activating protein 2 isoform X1 [K08053]
  CACNA1B (103296121): voltage-dependent N-type calcium channel subunit alpha-1B isoform X1 [K04849]
  MRAS (103296185): ras-related protein M-Ras [K07831]
  PRKCB (103296210): protein kinase C beta type isoform X1 [K19662; EC 2.7.11.13]
  CACNG3 (103296211): voltage-dependent calcium channel gamma-3 subunit [K04868]
  TAOK2 (103296275): serine/threonine-protein kinase TAO2 isoform X2 [K04429; EC 2.7.11.1]
  MAPK3 (103296283): mitogen-activated protein kinase 3 [K04371; EC 2.7.11.24]
  FAS (103296397): tumor necrosis factor receptor superfamily member 6 [K04390]
  ARAF (103296401): serine/threonine-protein kinase A-Raf [K08845; EC 2.7.11.1]
  ELK1 (103296406): ETS domain-containing protein Elk-1 [K04375]
  VEGFA (103296626): vascular endothelial growth factor A [K05448]
  SRF (103296645): serum response factor [K04378]
  CACNA1C (103296724): voltage-dependent L-type calcium channel subunit alpha-1C [K04850]
  FLT3 (103296752): receptor-type tyrosine-protein kinase FLT3 [K05092; EC 2.7.10.1]
  CACNA2D4 (103296758): voltage-dependent calcium channel subunit alpha-2/delta-4 [K04861]
  IL1R1 (103296831): interleukin-1 receptor type 1 isoform X1 [K04386]
  MAP4K4 (103296832): mitogen-activated protein kinase kinase kinase kinase 4 isoform X1 [K04407; EC 2.7.11.1]
  MAP2K4 (103296845): dual specificity mitogen-activated protein kinase kinase 4 isoform X1 [K04430; EC 2.7.12.2]
  TP53 (103296897): cellular tumor antigen p53 isoform X2 [K04451]
  NGFR (103297077): tumor necrosis factor receptor superfamily member 16 [K02583]
  CACNB1 (103297130): voltage-dependent L-type calcium channel subunit beta-1 isoform X2 [K04862]
  CACNA1G (103297165): voltage-dependent T-type calcium channel subunit alpha-1G isoform X1 [K04854]
  TGFBR2 (103297168): TGF-beta receptor type-2 [K04388; EC 2.7.11.30]
  ERBB2 (103297187): receptor tyrosine-protein kinase erbB-2 isoform X1 [K05083; EC 2.7.10.1]
  103297281: LOW QUALITY PROTEIN: heat shock cognate 71 kDa protein-like [K03283]
  TEK (103297376): LOW QUALITY PROTEIN: angiopoietin-1 receptor [K05121; EC 2.7.10.1]
  MAPKAPK2 (103297477): MAP kinase-activated protein kinase 2 [K04443; EC 2.7.11.1]
  ELK4 (103297493): ETS domain-containing protein Elk-4 [K04376]
  NTF4 (103297641): neurotrophin-4 [K12457]
  FGF21 (103297653): fibroblast growth factor 21 [K22429]
  PPP5C (103297695): serine/threonine-protein phosphatase 5 [K04460; EC 3.1.3.16]
  RRAS (103297766): ras-related protein R-Ras [K07829]
  FLT3LG (103297769): fms-related tyrosine kinase 3 ligand isoform X1 [K05454]
  RPS6KA3 (103297815): ribosomal protein S6 kinase alpha-3 isoform X1 [K04373; EC 2.7.11.1]
  MYD88 (103298161): myeloid differentiation primary response protein MyD88 isoform X1 [K04729]
  VEGFD (103298181): vascular endothelial growth factor D [K05449]
  GRB2 (103298291): growth factor receptor-bound protein 2 isoform X1 [K04364]
  DUSP7 (103298330): dual specificity protein phosphatase 7 [K04459; EC 3.1.3.16, 3.1.3.48]
  RAC3 (103298339): ras-related C3 botulinum toxin substrate 3 [K07861]
  MAPKAPK3 (103298493): MAP kinase-activated protein kinase 3 isoform X1 [K04444; EC 2.7.11.1]
  CACNA2D2 (103298527): voltage-dependent calcium channel subunit alpha-2/delta-2 isoform X2 [K04859]
  MAPK12 (103298650): mitogen-activated protein kinase 12 [K04441; EC 2.7.11.24]
  MAPK11 (103298707): mitogen-activated protein kinase 11 isoform X1 [K04441; EC 2.7.11.24]
  MAPK8IP2 (103298714): C-Jun-amino-terminal kinase-interacting protein 2 [K04435]
  PTPRR (103298773): receptor-type tyrosine-protein phosphatase R [K04458; EC 3.1.3.48]
  GDNF (103298815): glial cell line-derived neurotrophic factor isoform X1 [K05452]
  NTRK1 (103298850): high affinity nerve growth factor receptor [K03176; EC 2.7.10.1]
  EFNA1 (103298904): ephrin-A1 isoform X1 [K05462]
  EFNA3 (103298905): ephrin-A3 isoform X4 [K05462]
  EFNA4 (103298906): LOW QUALITY PROTEIN: ephrin-A4 [K05462]
  RAC1 (103299146): ras-related C3 botulinum toxin substrate 1 isoform X1 [K04392]
  PDGFA (103299170): platelet-derived growth factor subunit A isoform X1 [K04359]
  GNA12 (103299196): guanine nucleotide-binding protein subunit alpha-12 [K04346]
  MAPK7 (103299365): mitogen-activated protein kinase 7 isoform X1 [K04464; EC 2.7.11.24]
  MAP2K6 (103299424): dual specificity mitogen-activated protein kinase kinase 6 isoform X1 [K04433; EC 2.7.12.2]
  103299482: protein max-like isoform X1 [K04453]
  JUND (103299547): transcription factor JunD [K04449]
  NFKB1 (103299786): nuclear factor NF-kappa-B p105 subunit [K02580]
  PPP3CA (103299789): protein phosphatase 3 catalytic subunit alpha [K04348; EC 3.1.3.16]
  LAMTOR3 (103299796): ragulator complex protein LAMTOR3 [K04370]
  MAP3K4 (103299827): mitogen-activated protein kinase kinase kinase 4 isoform X1 [K04428; EC 2.7.11.25]
  RPS6KA2 (103299834): ribosomal protein S6 kinase alpha-2 [K04373; EC 2.7.11.1]
  ARRB2 (103299847): beta-arrestin-2 [K04439]
  GADD45G (103299999): growth arrest and DNA damage-inducible protein GADD45 gamma [K04402]
  103300460: heat shock 70 kDa protein 1-like [K03283]
  TNF (103300478): tumor necrosis factor isoform X1 [K03156]
  103300527: heat shock 70 kDa protein 1-like [K03283]
  103300528: heat shock 70 kDa protein 1 [K03283]
  MAP3K13 (103300680): mitogen-activated protein kinase kinase kinase 13 [K04422; EC 2.7.11.25]
  CACNA1H (103300744): LOW QUALITY PROTEIN: voltage-dependent T-type calcium channel subunit alpha-1H [K04855]
  ANGPT2 (103300850): angiopoietin-2 isoform X1 [K05466]
  PRKACA (103300989): cAMP-dependent protein kinase catalytic subunit alpha isoform X2 [K04345; EC 2.7.11.11]
  GNG14 (103301022): putative guanine nucleotide-binding protein G(I)/G(S)/G(O) subunit gamma-14 [K04347]
  CACNA1A (103301061): voltage-dependent P/Q-type calcium channel subunit alpha-1A isoform X1 [K04344]
  ECSIT (103301099): evolutionarily conserved signaling intermediate in Toll pathway, mitochondrial isoform X3 [K04405]
  MAP3K2 (103301216): mitogen-activated protein kinase kinase kinase 2 [K04420; EC 2.7.11.25]
  FLT1 (103301270): vascular endothelial growth factor receptor 1 [K05096; EC 2.7.10.1]
  CACNA1F (103301304): voltage-dependent L-type calcium channel subunit alpha-1F isoform X1 [K04853]
  RELB (103301400): transcription factor RelB [K09253]
  MAPK9 (103301660): mitogen-activated protein kinase 9 isoform X2 [K04440; EC 2.7.11.24]
  FLT4 (103301676): vascular endothelial growth factor receptor 3 [K05097; EC 2.7.10.1]
  AKT1 (103301793): RAC-alpha serine/threonine-protein kinase isoform X1 [K04456; EC 2.7.11.1]
  IGF1R (103301950): insulin-like growth factor 1 receptor [K05087; EC 2.7.10.1]
  HSPA8 (103301961): heat shock cognate 71 kDa protein [K03283]
  VEGFB (103302042): vascular endothelial growth factor B isoform X2 [K16858]
  RASGRP2 (103302054): RAS guanyl-releasing protein 2 [K12361]
  MAP4K2 (103302057): mitogen-activated protein kinase kinase kinase kinase 2 [K04414; EC 2.7.11.1]
  RPS6KA4 (103302092): ribosomal protein S6 kinase alpha-4 isoform X1 [K16510; EC 2.7.11.1]
  DUSP9 (103302208): dual specificity protein phosphatase 9 [K18498; EC 3.1.3.16, 3.1.3.48]
  FLNA (103302227): filamin-A isoform X1 [K04437]
  IRAK1 (103302249): interleukin-1 receptor-associated kinase 1 isoform X1 [K04730; EC 2.7.11.1]
  IKBKG (103302255): NF-kappa-B essential modulator [K07210]
  TAB2 (103302357): TGF-beta-activated kinase 1 and MAP3K7-binding protein 2 isoform X1 [K04404]
  FGFR2 (103302464): fibroblast growth factor receptor 2 isoform X1 [K05093; EC 2.7.10.1]
  HRAS (103302548): GTPase HRas isoform X1 [K02833]
  PTPN7 (103302931): tyrosine-protein phosphatase non-receptor type 7 [K18019; EC 3.1.3.48]
  IL1A (103303238): interleukin-1 alpha [K04383]
  IL1B (103303246): interleukin-1 beta [K04519]
  DUSP8 (103303252): dual specificity protein phosphatase 8 [K04459; EC 3.1.3.16, 3.1.3.48]
  IGF2 (103303256): insulin-like growth factor II [K13769]
  INS (103303257): insulin [K04526]
  MAP3K1 (103303283): mitogen-activated protein kinase kinase kinase 1 [K04416; EC 2.7.11.25]
  103303300: ras-related protein R-Ras2-like [K07830]
  PAK2 (103303550): serine/threonine-protein kinase PAK 2 [K04410; EC 2.7.11.1]
  DUSP2 (103303578): dual specificity protein phosphatase 2 [K04459; EC 3.1.3.16, 3.1.3.48]
  FGF16 (103303646): fibroblast growth factor 16 [K04358]
  PRKCG (103303678): protein kinase C gamma type [K19663; EC 2.7.11.13]
  CACNG7 (103303687): voltage-dependent calcium channel gamma-7 subunit [K04872]
  CACNG6 (103303689): voltage-dependent calcium channel gamma-6 subunit [K04871]
  CACNA1S (103303711): voltage-dependent L-type calcium channel subunit alpha-1S [K04857]
  RASGRF1 (103303839): ras-specific guanine nucleotide-releasing factor 1 [K04349]
  MAP2K3 (103303990): dual specificity mitogen-activated protein kinase kinase 3 isoform X2 [K04432; EC 2.7.12.2]
  STK4 (103304083): serine/threonine-protein kinase 4 [K04411]
  FGF9 (103304154): fibroblast growth factor 9 isoform X1 [K04358]
  NFATC1 (103304832): nuclear factor of activated T-cells, cytoplasmic 1 isoform X1 [K04446]
  103304878: LOW QUALITY PROTEIN: heat shock cognate 71 kDa protein-like [K03283]
  RASGRF2 (103305235): ras-specific guanine nucleotide-releasing factor 2 [K12326]
  MEF2C (103305251): myocyte-specific enhancer factor 2C isoform X2 [K04454]
  MAP3K5 (103305290): mitogen-activated protein kinase kinase kinase 5 isoform X2 [K04426; EC 2.7.11.25]
  RASA1 (103305361): ras GTPase-activating protein 1 isoform X2 [K04352]
  MAP4K3 (103305449): mitogen-activated protein kinase kinase kinase kinase 3 isoform X1 [K04406; EC 2.7.11.1]
  SOS1 (103305666): son of sevenless homolog 1 [K03099]
  RPS6KA6 (114228252): ribosomal protein S6 kinase alpha-6 [K04373; EC 2.7.11.1]
  114229025: vascular endothelial growth factor receptor kdr-like [K05096; EC 2.7.10.1]
  PPM1B (114230272): protein phosphatase 1B isoform X1 [K04461; EC 3.1.3.16]
  EGF (114234667): pro-epidermal growth factor isoform X1 [K04357]
  DAXX (129146987): death domain-associated protein 6 isoform X1 [K02308]
  CACNG8 (129147700): LOW QUALITY PROTEIN: voltage-dependent calcium channel gamma-8 subunit [K04873]
  FGF2 (129149245): fibroblast growth factor 2 [K18497]

Compounds on the reference map, across all species:
Calcium cation; Diacylglycerol; Lipopolysaccharide; 3',5'-Cyclic AMP; D-myo-Inositol 1,4,5-trisphosphate

Diseases:
  Short-rib thoracic dysplasia (H02157)

Related pathways:
  Phosphatidylinositol signaling system; Cell cycle; p53 signaling pathway; Apoptosis; Wnt signaling pathway; TNF signaling pathway
